# Peptidoglycan biosynthesis - Azoarcus sp. DD4
KEGG pathway azr00550
Organism: Azoarcus sp. DD4 (Prokaryotes > Bacteria > Betaproteobacteria > Azoarcus)
Derived from the reference map by orthology, which does not show that the pathway is active here.
Class: Metabolism > Glycan biosynthesis and metabolism

Peptidoglycan is a macromolecule made of long aminosugar strands cross-linked by short peptides. It forms the cell wall in bacteria surrounding the cytoplasmic membrane. The glycan strands are typically comprised of repeating N-acetylglucosamine (GlcNAc) and N-acetylmuramic acid (MurNAc) disaccharides. Each MurNAc is linked to a peptide of three to five amino acid residues. Disaccharide subunits are first assembled on the cytoplasmic side of the bacterial membrane on a polyisoprenoid anchor (lipid I and II). Polymerization of disaccharide subunits by transglycosylases and cross-linking of glycan strands by transpeptidases occur on the other side of the membrane. Bacterial cell wall biosynthesis inhibitors form a major class of antibiotics.

## Reactions
UDP-N-acetyl-alpha-D-glucosamine => UDP-N-acetyl-3-(1-carboxyvinyl)-D-glucosamine. Phosphoenolpyruvate + UDP-N-acetyl-alpha-D-glucosamine <=> UDP-N-acetyl-3-(1-carboxyvinyl)-D-glucosamine + Orthophosphate (R00660, EC 2.5.1.7). Catalysed by UDP-N-acetylglucosamine 1-carboxyvinyltransferase: murA (CJ010_04975).
UDP-N-acetyl-3-(1-carboxyvinyl)-D-glucosamine => UDP-N-acetylmuramate. UDP-N-acetylmuramate + NAD+ <=> UDP-N-acetyl-3-(1-carboxyvinyl)-D-glucosamine + NADH + H+ (R03191, EC 1.3.1.98). Catalysed by UDP-N-acetylmuramate dehydrogenase: CJ010_22560.
UDP-N-acetylmuramate => UDP-N-acetylmuramoyl-L-alanine. ATP + UDP-N-acetylmuramate + L-Alanine <=> ADP + Orthophosphate + UDP-N-acetylmuramoyl-L-alanine (R03193, EC 6.3.2.8). Catalysed by UDP-N-acetylmuramate--alanine ligase: CJ010_05340.
UDP-N-acetylmuramoyl-L-alanine => UDP-N-acetylmuramoyl-L-alanyl-D-glutamate. ATP + UDP-N-acetylmuramoyl-L-alanine + D-Glutamate <=> ADP + Orthophosphate + UDP-N-acetylmuramoyl-L-alanyl-D-glutamate (R02783, EC 6.3.2.9). Catalysed by UDP-N-acetylmuramoylalanine--D-glutamate ligase: murD (CJ010_05325).
UDP-N-acetylmuramoyl-L-alanyl-gamma-D-glutamyl-L-lysine + D-Alanyl-D-alanine => UDPMurNAc(oyl-L-Ala-D-gamma-Glu-L-Lys-D-Ala-D-Ala). ATP + UDP-N-acetylmuramoyl-L-alanyl-gamma-D-glutamyl-L-lysine + D-Alanyl-D-alanine <=> ADP + Orthophosphate + UDPMurNAc(oyl-L-Ala-D-gamma-Glu-L-Lys-D-Ala-D-Ala) (R04573, EC 6.3.2.10). Catalysed by UDP-N-acetylmuramoyl-tripeptide--D-alanyl-D-alanine ligase: CJ010_05315.
UDPMurNAc(oyl-L-Ala-D-gamma-Glu-L-Lys-D-Ala-D-Ala) + di-trans,poly-cis-Undecaprenyl phosphate => MurAc(oyl-L-Ala-D-gamma-Glu-L-Lys-D-Ala-D-Ala)-diphospho-undecaprenol. UDPMurNAc(oyl-L-Ala-D-gamma-Glu-L-Lys-D-Ala-D-Ala) + di-trans,poly-cis-Undecaprenyl phosphate <=> UMP + MurAc(oyl-L-Ala-D-gamma-Glu-L-Lys-D-Ala-D-Ala)-diphospho-undecaprenol (R05629, EC 2.7.8.13). Catalysed by phospho-N-acetylmuramoyl-pentapeptide-transferase: CJ010_05320.
MurAc(oyl-L-Ala-D-gamma-Glu-L-Lys-D-Ala-D-Ala)-diphospho-undecaprenol => Undecaprenyl-diphospho-N-acetylmuramoyl-(N-acetylglucosamine)-L-alanyl-gamma-D-glutamyl-L-lysyl-D-alanyl-D-alanine. MurAc(oyl-L-Ala-D-gamma-Glu-L-Lys-D-Ala-D-Ala)-diphospho-undecaprenol + UDP-N-acetyl-alpha-D-glucosamine <=> Undecaprenyl-diphospho-N-acetylmuramoyl-(N-acetylglucosamine)-L-alanyl-gamma-D-glutamyl-L-lysyl-D-alanyl-D-alanine + UDP (R05662, EC 2.4.1.227). Catalysed by UDP-N-acetylglucosamine--N-acetylmuramyl-(pentapeptide) pyrophosphoryl-undecaprenol N-acetylglucosamine transferase: murG (CJ010_05335).
UDP-N-acetylmuramoyl-L-alanyl-D-glutamate => UDP-N-acetylmuramoyl-L-alanyl-gamma-D-glutamyl-meso-2,6-diaminopimelate. ATP + UDP-N-acetylmuramoyl-L-alanyl-D-glutamate + meso-2,6-Diaminoheptanedioate <=> ADP + Orthophosphate + UDP-N-acetylmuramoyl-L-alanyl-gamma-D-glutamyl-meso-2,6-diaminopimelate (R02788, EC 6.3.2.13). Catalysed by UDP-N-acetylmuramoyl-L-alanyl-D-glutamate--2,6-diaminopimelate ligase: CJ010_05310.
UDP-N-acetylmuramoyl-L-alanyl-gamma-D-glutamyl-meso-2,6-diaminopimelate + D-Alanyl-D-alanine => UDP-N-acetylmuramoyl-L-alanyl-D-glutamyl-6-carboxy-L-lysyl-D-alanyl-D-alanine. ATP + UDP-N-acetylmuramoyl-L-alanyl-gamma-D-glutamyl-meso-2,6-diaminopimelate + D-Alanyl-D-alanine <=> ADP + Orthophosphate + UDP-N-acetylmuramoyl-L-alanyl-D-glutamyl-6-carboxy-L-lysyl-D-alanyl-D-alanine (R04617, EC 6.3.2.10). Catalysed by UDP-N-acetylmuramoyl-tripeptide--D-alanyl-D-alanine ligase: CJ010_05315.
UDP-N-acetylmuramoyl-L-alanyl-D-glutamyl-6-carboxy-L-lysyl-D-alanyl-D-alanine + di-trans,poly-cis-Undecaprenyl phosphate => Undecaprenyl-diphospho-N-acetylmuramoyl-L-alanyl-D-glutamyl-meso-2,6-diaminopimeloyl-D-alanyl-D-alanine. UDP-N-acetylmuramoyl-L-alanyl-D-glutamyl-6-carboxy-L-lysyl-D-alanyl-D-alanine + di-trans,poly-cis-Undecaprenyl phosphate <=> UMP + Undecaprenyl-diphospho-N-acetylmuramoyl-L-alanyl-D-glutamyl-meso-2,6-diaminopimeloyl-D-alanyl-D-alanine (R05630, EC 2.7.8.13). Catalysed by phospho-N-acetylmuramoyl-pentapeptide-transferase: CJ010_05320.
Undecaprenyl-diphospho-N-acetylmuramoyl-L-alanyl-D-glutamyl-meso-2,6-diaminopimeloyl-D-alanyl-D-alanine => Undecaprenyl-diphospho-N-acetylmuramoyl-(N-acetylglucosamine)-L-alanyl-D-glutamyl-meso-2,6-diaminopimeloyl-D-alanyl-D-alanine. Undecaprenyl-diphospho-N-acetylmuramoyl-L-alanyl-D-glutamyl-meso-2,6-diaminopimeloyl-D-alanyl-D-alanine + UDP-N-acetyl-alpha-D-glucosamine <=> Undecaprenyl-diphospho-N-acetylmuramoyl-(N-acetylglucosamine)-L-alanyl-D-glutamyl-meso-2,6-diaminopimeloyl-D-alanyl-D-alanine + UDP (R05032, EC 2.4.1.227). Catalysed by UDP-N-acetylglucosamine--N-acetylmuramyl-(pentapeptide) pyrophosphoryl-undecaprenol N-acetylglucosamine transferase: murG.
UDP-N-acetyl-3-(1-carboxyvinyl)-D-glucosamine => UDP-N-acetylmuramate. UDP-N-acetylmuramate + NADP+ <=> UDP-N-acetyl-3-(1-carboxyvinyl)-D-glucosamine + NADPH + H+ (R03192, EC 1.3.1.98). Catalysed by UDP-N-acetylmuramate dehydrogenase: CJ010_22560.
D-Alanine <=> D-Alanyl-D-alanine. ATP + 2 D-Alanine <=> ADP + Orthophosphate + D-Alanyl-D-alanine (R01150, EC 6.3.2.4). Catalysed by D-alanine-D-alanine ligase: CJ010_05345.
di-trans,poly-cis-Undecaprenol => di-trans,poly-cis-Undecaprenyl phosphate. ATP + di-trans,poly-cis-Undecaprenol <=> ADP + di-trans,poly-cis-Undecaprenyl phosphate (R05626, EC 2.7.1.66). Catalysed by undecaprenol kinase: CJ010_09175.
trans,trans-Farnesyl diphosphate => di-trans,poly-cis-Undecaprenyl diphosphate. trans,trans-Farnesyl diphosphate + 8 Isopentenyl diphosphate <=> di-trans,poly-cis-Undecaprenyl diphosphate + 8 Diphosphate (R06447, EC 2.5.1.31). Catalysed by undecaprenyl diphosphate synthase: uppS (CJ010_12490).
di-trans,poly-cis-Undecaprenyl diphosphate => di-trans,poly-cis-Undecaprenyl phosphate. di-trans,poly-cis-Undecaprenyl diphosphate + H2O <=> di-trans,poly-cis-Undecaprenyl phosphate + Orthophosphate (R05627, EC 3.6.1.27). Catalysed by undecaprenyl-diphosphatase: CJ010_04445.

## Other genes on the map
mtgA (CJ010_04415): monofunctional biosynthetic peptidoglycan transglycosylase [K03814; EC 2.4.99.28]
CJ010_22350: penicillin-binding protein [K05366; EC 2.4.99.28, 3.4.16.4]
mrdA (CJ010_01180): penicillin-binding protein 2 [K05515; EC 3.4.16.4]
CJ010_05305: cell division protein [K03587; EC 3.4.16.4]
CJ010_01195: peptidase [K07258; EC 3.4.16.4]
dacB (CJ010_22375): D-alanyl-D-alanine carboxypeptidase/D-alanyl-D-alanine-endopeptidase [K07259; EC 3.4.16.4, 3.4.21.-]
